MapMan bin: Coenzyme metabolism > chlorophyll metabolism > chlorophyll catabolism > chlorophyll b reductase complex > component NOL
Species: Eucalyptus grandis
Database: MapMan bin assignment (PLAZA 5.0)
Identifier: 7.13.2.4.2
Parent bin: Coenzyme metabolism > chlorophyll metabolism > chlorophyll catabolism > chlorophyll b reductase complex

Genes assigned to this bin (1):
- LOC104454061 (chlorophyll(ide) b reductase NOL, chloroplastic)
